L-leucine biosynthesis in Prosthecochloris marina

Class: Amino-acid biosynthesis. Proteins placed by automatic annotation (unreviewed entries).

Sub-pathway: L-leucine from 3-methyl-2-oxobutanoate
Step 1 of 4: 2-isopropylmalate synthase (EC 2.3.3.13). Genes: leuA (CR164_10095, A0A317T3Z4), leuA (CR164_04030, A0A317T872)
  3-methyl-2-oxobutanoate + acetyl-CoA + H2O = (2S)-2-isopropylmalate + CoA + H(+) [RHEA:21524]
Step 3 of 4: 3-isopropylmalate dehydrogenase (EC 1.1.1.85). Genes: leuB (CR164_10090, A0A317T6L1)
  (2R,3S)-3-isopropylmalate + NAD(+) = 4-methyl-2-oxopentanoate + CO2 + NADH [RHEA:32271]
Step 4 of 4: branched-chain-amino-acid transaminase (EC 2.6.1.42). Genes: ilvE (CR164_09310, A0A317T855)
  L-valine + 2-oxoglutarate = 3-methyl-2-oxobutanoate + L-glutamate [RHEA:24813]
  L-isoleucine + 2-oxoglutarate = (S)-3-methyl-2-oxopentanoate + L-glutamate [RHEA:24801]
  L-leucine + 2-oxoglutarate = 4-methyl-2-oxopentanoate + L-glutamate [RHEA:18321]
